Organism: candidate division MSBL1 archaeon SCGC-AAA259M10. Proteins placed by automatic annotation (unreviewed entries).

Sub-pathway: L-threonine from L-aspartate
Step 1 of 5: aspartate kinase (EC 2.7.2.4). Genes: AKJ40_00115 (A0A133V394)
  L-aspartate + ATP = 4-phospho-L-aspartate + ADP [RHEA:23776]
Step 2 of 5: aspartate-semialdehyde dehydrogenase (EC 1.2.1.11). Genes: asd (AKJ40_00095, A0A133V358)
  L-aspartate 4-semialdehyde + phosphate + NADP(+) = 4-phospho-L-aspartate + NADPH + H(+) [RHEA:24284]
Step 5 of 5: threonine synthase (EC 4.2.3.1). Genes: AKJ40_01475 (A0A133V1M9)
  O-phospho-L-homoserine + H2O = L-threonine + phosphate [RHEA:10840]

Not placed at a step:
Other members. Genes: AKJ40_01470 (A0A133V1M5)

Pathway: L-threonine biosynthesis (amino-acid biosynthesis) in candidate division MSBL1 archaeon SCGC-AAA259M10.
